A KEGG organism pathway
Organism: Cytobacillus sp. BC1816 (Prokaryotes > Bacteria > Bacilli > Cytobacillus)
Projected from a reference pathway through KEGG orthologs, so not all of it need apply to this organism.
Only part of this genome's gene assignments is listed here.

[Reactions]
- (R)-Methylmalonyl-CoA <=> Succinyl-CoA (R00833, EC 5.4.99.2). Catalysed by methylmalonyl-CoA mutase: scpA (ACR42H_20065).
- Oxaloacetate + Propanoyl-CoA <=> 2-Methylcitrate. 2-Methylcitrate + CoA <=> Propanoyl-CoA + Oxaloacetate + H2O (R00931, EC 2.3.3.5). Catalysed by 2-methylcitrate synthase: citZ (ACR42H_21780).
- (2S,3R)-3-Hydroxybutane-1,2,3-tricarboxylate <=> Succinate. (2S,3R)-3-Hydroxybutane-1,2,3-tricarboxylate <=> Pyruvate + Succinate (R00409, EC 4.1.3.30). Catalysed by isocitrate/methylisocitrate lyase: aceA (ACR42H_01945).
- Propanoyl-CoA <=> Propionyladenylate. Propionyladenylate + CoA <=> AMP + Propanoyl-CoA (R00926, EC 6.2.1.1). Catalysed by acetyl-CoA synthetase: mbcS (ACR42H_21970), acsA (ACR42H_22040).
- Propionyladenylate <=> Propanoate. ATP + Propanoate <=> Diphosphate + Propionyladenylate (R01354, EC 6.2.1.1). Catalysed by acetyl-CoA synthetase: mbcS, acsA.
- Enzyme N6-(dihydrolipoyl)lysine => Enzyme N6-(lipoyl)lysine. Enzyme N6-(dihydrolipoyl)lysine + NAD+ <=> Enzyme N6-(lipoyl)lysine + NADH + H+ (R07618, EC 1.8.1.4). Catalysed by dihydrolipoyl dehydrogenase: lpdA (ACR42H_08785), lpdA (ACR42H_20090).
- Acetyl-CoA => Malonyl-CoA. ATP + Acetyl-CoA + HCO3- <=> ADP + Orthophosphate + Malonyl-CoA (R00742, EC 6.4.1.2). Catalysed by acetyl-CoA carboxylase, biotin carboxylase subunit: accC (ACR42H_20185).
- Succinate <=> Succinyl-CoA. ATP + Succinate + CoA <=> ADP + Orthophosphate + Succinyl-CoA (R00405, EC 6.2.1.5). Catalysed by succinyl-CoA synthetase alpha subunit: sucD (ACR42H_09615); succinyl-CoA synthetase beta subunit: sucC (ACR42H_09610).

Name of this pathway: Propanoate metabolism - Cytobacillus sp. BC1816
KEGG pathway cyx00640
Class: Metabolism > Carbohydrate metabolism
